A KEGG organism pathway
Organism: Fibrobacter succinogenes (Prokaryotes > Bacteria > Fibrobacterota > Fibrobacter)
The steps and any description are KEGG's general ones. This genome's genes are matched to them by orthology.

## Reaction sequence 1
1) 5-Phospho-alpha-D-ribose 1-diphosphate <=> 1-(5-Phospho-D-ribosyl)-ATP. 1-(5-Phospho-D-ribosyl)-ATP + Diphosphate <=> ATP + 5-Phospho-alpha-D-ribose 1-diphosphate (R01071, EC 2.4.2.17). Catalysed by ATP phosphoribosyltransferase: Fisuc_1144.
2) 1-(5-Phospho-D-ribosyl)-ATP => Phosphoribosyl-AMP. 1-(5-Phospho-D-ribosyl)-ATP + H2O <=> Phosphoribosyl-AMP + Diphosphate (R04035, EC 3.6.1.31). Catalysed by phosphoribosyl-ATP pyrophosphohydrolase: Fisuc_1143.
3) Phosphoribosyl-AMP => 5-(5-Phospho-D-ribosylaminoformimino)-1-(5-phosphoribosyl)-imidazole-4-carboxamide. Phosphoribosyl-AMP + H2O <=> 5-(5-Phospho-D-ribosylaminoformimino)-1-(5-phosphoribosyl)-imidazole-4-carboxamide (R04037, EC 3.5.4.19). Catalysed by phosphoribosyl-AMP cyclohydrolase: Fisuc_3051.
4) 5-(5-Phospho-D-ribosylaminoformimino)-1-(5-phosphoribosyl)-imidazole-4-carboxamide <=> N-(5'-Phospho-D-1'-ribulosylformimino)-5-amino-1-(5''-phospho-D-ribosyl)-4-imidazolecarboxamide (R04640, EC 5.3.1.16). Catalysed by phosphoribosylformimino-5-aminoimidazole carboxamide ribotide isomerase: Fisuc_2241.
5) N-(5'-Phospho-D-1'-ribulosylformimino)-5-amino-1-(5''-phospho-D-ribosyl)-4-imidazolecarboxamide => D-erythro-1-(Imidazol-4-yl)glycerol 3-phosphate. N-(5'-Phospho-D-1'-ribulosylformimino)-5-amino-1-(5''-phospho-D-ribosyl)-4-imidazolecarboxamide + L-Glutamine <=> D-erythro-1-(Imidazol-4-yl)glycerol 3-phosphate + 1-(5'-Phosphoribosyl)-5-amino-4-imidazolecarboxamide + L-Glutamate (R04558, EC 4.3.2.10). Catalysed by imidazole glycerol-phosphate synthase subunit HisF: Fisuc_2275; imidazole glycerol-phosphate synthase subunit HisH: Fisuc_0632.
6) D-erythro-1-(Imidazol-4-yl)glycerol 3-phosphate => 3-(Imidazol-4-yl)-2-oxopropyl phosphate. D-erythro-1-(Imidazol-4-yl)glycerol 3-phosphate <=> 3-(Imidazol-4-yl)-2-oxopropyl phosphate + H2O (R03457, EC 4.2.1.19). Catalysed by imidazoleglycerol-phosphate dehydratase: Fisuc_2528.
7) 3-(Imidazol-4-yl)-2-oxopropyl phosphate <=> L-Histidinol phosphate. L-Histidinol phosphate + 2-Oxoglutarate <=> 3-(Imidazol-4-yl)-2-oxopropyl phosphate + L-Glutamate (R03243, EC 2.6.1.9). Catalysed by histidinol-phosphate aminotransferase: Fisuc_2279, Fisuc_2564.
8) L-Histidinol phosphate => L-Histidinol. L-Histidinol phosphate + H2O <=> L-Histidinol + Orthophosphate (R03013, EC 3.1.3.15). Catalysed by histidinol-phosphatase: Fisuc_2280.
9) L-Histidinol => L-Histidinal. L-Histidinol + NAD+ <=> L-Histidinal + NADH + H+ (R03012, EC 1.1.1.23). Catalysed by histidinol dehydrogenase: Fisuc_2758.
10) L-Histidinal => L-Histidine. L-Histidinal + H2O + NAD+ <=> L-Histidine + NADH + H+ (R01163, EC 1.1.1.23). Catalysed by histidinol dehydrogenase: Fisuc_2758.

## Further reactions
- L-Histidine => Urocanate. L-Histidine <=> Urocanate + Ammonia (R01168, EC 4.3.1.3). Catalysed by histidine ammonia-lyase: Fisuc_3006.
- Imidazole-4-acetaldehyde => Imidazole-4-acetate. Imidazole-4-acetaldehyde + NAD+ + H2O <=> Imidazole-4-acetate + NADH + H+ (R04065, EC 1.2.1.3). Catalysed by aldehyde dehydrogenase (NAD+): Fisuc_3100.

The pathway described above: Histidine metabolism - Fibrobacter succinogenes
KEGG pathway fsu00340
Class: Metabolism > Amino acid metabolism

## Modules complete in this genome
- Histidine biosynthesis, PRPP => histidine (M00026)
